C5-Branched dibasic acid metabolism - Candidatus Korarchaeum cryptofilum
KEGG pathway kcr00660
Organism: Candidatus Korarchaeum cryptofilum (Prokaryotes > Archaea > Thermoproteota > Korarchaeum)
Genes are placed on KEGG's reference pathway by orthology. The organism may not use every step.
Only part of this genome's gene assignments is listed here.
Class: Metabolism > Carbohydrate metabolism

Isoleucine biosynthesis, pyruvate => 2-oxobutanoate (module M00535, partly present)
1) Pyruvate => (R)-2-Methylmalate. Reaction R07399.
2) (R)-2-Methylmalate <=> 2-Methylmaleate. (R)-2-Methylmalate <=> 2-Methylmaleate + H2O (R03896, EC 4.2.1.35). Catalysed by 3-isopropylmalate/(R)-2-methylmalate dehydratase large subunit: Kcr_0192, Kcr_0972; 3-isopropylmalate/(R)-2-methylmalate dehydratase small subunit: Kcr_0191, Kcr_0971.
3) 2-Methylmaleate <=> D-erythro-3-Methylmalate. 2-Methylmaleate + H2O <=> D-erythro-3-Methylmalate (R03898, EC 4.2.1.35). Catalysed by 3-isopropylmalate/(R)-2-methylmalate dehydratase large subunit: Kcr_0192, Kcr_0972; 3-isopropylmalate/(R)-2-methylmalate dehydratase small subunit: Kcr_0191, Kcr_0971.
4) D-erythro-3-Methylmalate <=> 2-Oxobutanoate. 2-Oxobutanoate + CO2 + NADH + H+ <=> D-erythro-3-Methylmalate + NAD+ (R00994, EC 1.1.1.85). Catalysed by 3-isopropylmalate dehydrogenase: Kcr_0190.

Further reactions
  Pyruvate => (S)-2-Acetolactate. (S)-2-Acetolactate + CO2 <=> 2 Pyruvate (R00226, EC 2.2.1.6). Catalysed by acetolactate synthase I/II/III large subunit: Kcr_0641; acetolactate synthase II small subunit: Kcr_0640.
  Itaconate <=> Itaconyl-CoA. ATP + Itaconate + CoA <=> ADP + Orthophosphate + Itaconyl-CoA (R02404, EC 6.2.1.5). Catalysed by succinyl-CoA synthetase alpha subunit: Kcr_1393; succinyl-CoA synthetase beta subunit: Kcr_1392.
